Lysine metabolism in Lacimicrobium alkaliphilum YelD216
Subsystem of EMBL GEMs Lacimicrobium alkaliphilum YelD216, a genome-scale metabolic model of Lacimicrobium alkaliphilum YelD216. It holds 6 reactions and 5 genes.
The model file names no subsystems; reactions are grouped by the subsystem or pathway that their identifiers have in BiGG, VMH, KEGG or MetaCyc, so a group may be only a fragment of its pathway.

reaction | equation | compartment | EC | gene rule | PMID
LYSMO: Lysine oxygenase | L-Lysine + O2 → CO2 + H+ + H2O + 5-Aminopentanamide | cytosol | 1.13.12.2 | - | -
APENTAMAH | H2O + 5-Aminopentanamide → 5-Aminopentanoate + Ammonia | cytosol | 3.5.1.30 | WP_062482127.1 | -
APTNAT: 5-aminopentanoate:2-oxoglutarate aminotransferase | 2-Oxoglutarate + 5-Aminopentanoate ⇌ L-Glutamate + 5-Oxopentanoate | cytosol | 2.6.1.48 | WP_062475013.1 | -
OXPTNDH: Glutarate-semialdehyde:NAD+ oxidoreductase | H2O + NAD+ + 5-Oxopentanoate → 2 H+ + NADH + Glutarate | cytosol | 1.2.1.20 | WP_062475011.1 or WP_062478776.1 | -
GLCOAS: Glutaryl-CoA synthetase | ATP + CoA + Glutarate → ADP + Phosphate + Glutaryl-CoA | cytosol | 6.2.1.6 | WP_062479189.1 | -
GLUTCOADHc: Glutaryl-CoA dehydrogenase (citosol) | FAD + H+ + Glutaryl-CoA → Crotonoyl-CoA + CO2 + FADH2 | cytosol | 1.3.99.7 | - | -

Genes: WP_062482127.1, WP_062475013.1, WP_062479189.1, WP_062475011.1, WP_062478776.1